Transport in Virgibacillus proomii V P
Subsystem of EMBL GEMs Virgibacillus proomii V P, a genome-scale metabolic model of Virgibacillus proomii V P. It holds 94 reactions and 115 genes.
The model file names no subsystems; reactions are grouped by the subsystem or pathway that their identifiers have in BiGG, VMH, KEGG or MetaCyc, so a group may be only a fragment of its pathway.

1. 2  hydroxymethyl phenol transport inout via proton symport (2HXMPt6)
   H+ [extracellular space] + 2 Hydroxymethyl phenol [extracellular space] ⇌ H+ [cytosol] + 2 Hydroxymethyl phenol [cytosol]

2. 2 Phosphoglycolate transport inout via proton symport (2PGLYCt6)
   H+ [extracellular space] + 2-Phosphoglycolate [extracellular space] ⇌ 2-Phosphoglycolate [cytosol] + H+ [cytosol]

3. 3  AMP transport inout via proton symport (3AMPt6)
   3'-AMP [extracellular space] + H+ [extracellular space] ⇌ H+ [cytosol] + 3'-AMP [cytosol]

4. 3  CMP transport in via proton symport (3CMPt6)
   3'-cmp [extracellular space] + H+ [extracellular space] ⇌ H+ [cytosol] + 3'-cmp [cytosol]

5. Guanosine 3  phsophate transport inout via proton symport (3GMPt6)
   3'-GMP [extracellular space] + H+ [extracellular space] ⇌ H+ [cytosol] + 3'-GMP [cytosol]

6. 3  UMP transport in via proton symport (3UMPt6)
   3'-UMP [extracellular space] + H+ [extracellular space] ⇌ H+ [cytosol] + 3'-UMP [cytosol]

7. 5 Methylthio D ribose transport inout via proton symport (5MTRt2)
   5-Methylthio-D-ribose [extracellular space] + H+ [extracellular space] ⇌ 5-Methylthio-D-ribose [cytosol] + H+ [cytosol]

8. L arabinitol transport via passive diffusion (ABTt_1)
   L Arabinitol [extracellular space] ⇌ L Arabinitol [cytosol]

9. N-Acetyl-D-glucosamine transport via PEP:Pyr PTS (ACGApts)
   Phosphoenolpyruvate [cytosol] + N-Acetyl-D-glucosamine [extracellular space] → N-Acetyl-D-glucosamine 6-phosphate [cytosol] + Pyruvate [cytosol]
   Genes: WP_077318684.1 or (WP_077317706.1 and WP_077319735.1 and WP_077321485.1)

10. Adenosine transport in via proton symport (ADNt2)
   Adenosine [extracellular space] + H+ [extracellular space] → Adenosine [cytosol] + H+ [cytosol]
   Genes: WP_077317741.1 or WP_077317906.1

11. Arbutin transport via PEPPyr PTS (ARBTpts)
   Phosphoenolpyruvate [cytosol] + Arbutin [extracellular space] → Arbutin 6-phosphate [cytosol] + Pyruvate [cytosol]
   Genes: WP_077317706.1 and WP_077320141.1 and WP_077321485.1

12. L aspartate reversible transport via proton symport (ASPt2r)
   L-Aspartate [extracellular space] + H+ [extracellular space] ⇌ L-Aspartate [cytosol] + H+ [cytosol]
   Genes: WP_077320220.1

13. Beta Alanine transport in via proton symport (BALAt2r)
   Beta-Alanine [extracellular space] + H+ [extracellular space] → Beta-Alanine [cytosol] + H+ [cytosol]

14. Calcium efflux  via ABC system (CA2abc1), EC 3.6.3, 3.6.3.8
   ATP [cytosol] + Calcium [cytosol] + H2O [cytosol] → ADP [cytosol] + H+ [cytosol] + Phosphate [cytosol] + Calcium [extracellular space]
   Genes: WP_077320360.1

15. Cadmium transport out via ABC system (CD2abc1), EC 3.6.3.46
   ATP [cytosol] + Cadmium [cytosol] + H2O [cytosol] → ADP [cytosol] + H+ [cytosol] + Phosphate [cytosol] + Cadmium [extracellular space]
   Genes: WP_077318020.1 or WP_077319112.1

16. Cadminum transport out via antiport (CD2t4)
   Cadmium [cytosol] + H+ [extracellular space] + Potassium [extracellular space] → H+ [cytosol] + Potassium [cytosol] + Cadmium [extracellular space]
   Genes: WP_077320270.1

17. Oligo-cellulose (6) transport via ABC system (CEL6abc)
   ATP [cytosol] + H2O [cytosol] + Cellulose (n=6 repeating units) [extracellular space] → ADP [cytosol] + H+ [cytosol] + Phosphate [cytosol] + Cellulose (n=6 repeating units) [cytosol]

18. Cellobiose transport via PEP:Pyr PTS (CELLBpts_1)
   Phosphoenolpyruvate [cytosol] + Cellobiose [extracellular space] → Pyruvate [periplasm] + 6pgg c [cytosol]
   Genes: WP_077319568.1 or WP_077319860.1 or (WP_077319859.1 and WP_077319861.1)

19. Choline transport via ABC system (CHLabc)
   ATP [cytosol] + H2O [cytosol] + Choline [extracellular space] → ADP [cytosol] + Choline [cytosol] + H+ [cytosol] + Phosphate [cytosol]
   Genes: (WP_077320532.1 and WP_077320533.1) or (WP_077318756.1 and WP_077318757.1 and WP_077318758.1 and WP_077318942.1)

20. Choline sulfate transport in via ABC system (CHOLSabc_1)
   ATP [cytosol] + H2O [cytosol] + Choline sulfate [extracellular space] → ADP [cytosol] + H+ [cytosol] + Phosphate [cytosol] + Choline sulfate [cytosol]
   Genes: WP_077318756.1 and WP_077318757.1 and WP_077318758.1 and WP_077318942.1

21. Citrate transport in via Ni complex (CITt12)
   Citrate [extracellular space] + H+ [extracellular space] + Nickel [extracellular space] → Citrate [cytosol] + H+ [cytosol] + Nickel [cytosol]

22. Cobalt transport via ABC system (COabc)
   ATP [cytosol] + H2O [cytosol] + Co2+ [extracellular space] → ADP [cytosol] + Co2+ [cytosol] + H+ [cytosol] + Phosphate [cytosol]
   Genes: WP_077319007.1 and WP_077319008.1 and WP_077319009.1

23. L-carnitine transport via ABC system (CRNabc)
   ATP [cytosol] + H2O [cytosol] + L-Carnitine [extracellular space] → ADP [cytosol] + L-Carnitine [cytosol] + H+ [cytosol] + Phosphate [cytosol]
   Genes: (WP_077320532.1 and WP_077320533.1) or (WP_077318756.1 and WP_077318757.1 and WP_077318758.1 and WP_077318942.1)

24. Cytosine transport in via proton symport (CSNt2)
   Cytosine [extracellular space] + H+ [extracellular space] → Cytosine [cytosol] + H+ [cytosol]
   Genes: WP_077317741.1 or WP_077319739.1

25. Copper export via ATPase (Cut1), EC 3.6.3.4
   ATP [cytosol] + Cu2+ [cytosol] + H2O [cytosol] → ADP [cytosol] + H+ [cytosol] + Phosphate [cytosol] + Cu2+ [extracellular space]
   Genes: WP_077319111.1 or WP_077319278.1 or WP_077319482.1

26. Cytidine transport in via proton symport (CYTDt2)
   Cytidine [extracellular space] + H+ [extracellular space] → Cytidine [cytosol] + H+ [cytosol]
   Genes: WP_077317906.1 or WP_077318791.1

27. Diacetyl transport out via proton antiport (DACTt3)
   H+ [extracellular space] + Diacetyl [cytosol] → H+ [cytosol] + Diacetyl [extracellular space]

28. D-alanine transport via proton symport (DALAt2r)
   D-Alanine [extracellular space] + H+ [extracellular space] ⇌ D-Alanine [cytosol] + H+ [cytosol]
   Genes: WP_077318024.1 or WP_077318575.1

29. Dodecanoate transport via proton symport (DDCAt2pp)
   Dodecanoate (n-C12:0) [periplasm] + H+ [periplasm] → Dodecanoate (n-C12:0) [cytosol] + H+ [cytosol]

30. Dextrin transport in via proton symport (DEXTRINt2)
   H+ [extracellular space] + Dextrin [extracellular space] → H+ [cytosol] + Dextrin [cytosol]

31. Dipeptide transport via ABC system  cgly (DIPEPabc15)
   ATP [cytosol] + H2O [cytosol] + Cys-Gly [extracellular space] → ADP [cytosol] + Cys-Gly [cytosol] + H+ [cytosol] + Phosphate [cytosol]
   Genes: WP_077318499.1 and WP_077318500.1 and WP_077318501.1 and WP_077318920.1

32. D-serine transport via proton symport (DSERt2)
   H+ [extracellular space] + D-Serine [extracellular space] ⇌ H+ [cytosol] + D-Serine [cytosol]
   Genes: WP_077318024.1

33. Iron (II) transport via ABC system (FE2abc)
   ATP [cytosol] + H2O [cytosol] + Fe2+ [extracellular space] → ADP [cytosol] + Fe2+ [cytosol] + H+ [cytosol] + Phosphate [cytosol]
   Genes: WP_077319767.1 or WP_077319768.1 or WP_077321120.1 or (WP_077319768.1 and WP_077319769.1)

34. D-fructose transport via PEP:Pyr PTS (FRUpts)
   Phosphoenolpyruvate [cytosol] + D-Fructose [extracellular space] → D-Fructose 1-phosphate [cytosol] + Pyruvate [cytosol]
   Genes: WP_077318657.1 or WP_077319401.1 or (WP_077317706.1 and WP_077319401.1 and WP_077321485.1)

35. Fumarate reversible transport via symport (FUMt2r)
   Fumarate [extracellular space] + H+ [extracellular space] ⇌ Fumarate [cytosol] + H+ [cytosol]
   Genes: WP_077320247.1

36. D galactose transport in via proton symport (GALt2)
   D-Galactose [extracellular space] + H+ [extracellular space] → D-Galactose [cytosol] + H+ [cytosol]
   Genes: WP_077318596.1

37. Galactitol transport via PEP:Pyr PTS (GALTpts)
   Phosphoenolpyruvate [cytosol] + Galactitol [extracellular space] → Galactitol 1-phosphate [cytosol] + Pyruvate [cytosol]
   Genes: WP_077319520.1 and WP_077319521.1 and WP_077319522.1

38. D-glucosamine transport via PEP:Pyr PTS (GAMpts)
   Phosphoenolpyruvate [cytosol] + D-Glucosamine [extracellular space] → D-Glucosamine 6-phosphate [cytosol] + Pyruvate [cytosol]
   Genes: WP_077317706.1 and WP_077319735.1 and WP_077321485.1

39. Gamma butyrobetaine transport in via ABC system (GBBTNabc)
   ATP [cytosol] + H2O [cytosol] + Gamma-butyrobetaine [extracellular space] → ADP [cytosol] + Gamma-butyrobetaine [cytosol] + H+ [cytosol] + Phosphate [cytosol]
   Genes: WP_077318756.1 and WP_077318757.1 and WP_077318758.1 and WP_077318942.1

40. D gluconate transport via proton symport (GLCNt2ir)
   H+ [extracellular space] + D Gluconate [extracellular space] → H+ [cytosol] + D Gluconate [cytosol]
   Genes: WP_077319044.1

41. D-gluconate transport via proton symport, reversible (GLCNt2r)
   D-Gluconate [extracellular space] + H+ [extracellular space] ⇌ D-Gluconate [cytosol] + H+ [cytosol]
   Genes: WP_077319044.1 or WP_077321283.1

42. D-glucose transport via PEP:Pyr PTS (GLCpts)
   Phosphoenolpyruvate [cytosol] + D-Glucose [extracellular space] → D-Glucose 6-phosphate [cytosol] + Pyruvate [cytosol]
   Genes: (WP_077318682.1 and WP_077319851.1) or (WP_077317706.1 and WP_077319851.1 and WP_077321485.1)

43. L glutamate transport via proton symport  reversible (GLUt2r)
   L-Glutamate [extracellular space] + H+ [extracellular space] ⇌ L-Glutamate [cytosol] + H+ [cytosol]
   Genes: WP_077317537.1 or WP_077318686.1 or WP_077320220.1

44. Na+/glutamate symport (GLUt4)
   L-Glutamate [extracellular space] + Sodium [extracellular space] → L-Glutamate [cytosol] + Sodium [cytosol]
   Genes: WP_077317537.1 or WP_077318565.1

45. Glycine betaine transport via ABC system (GLYBabc)
   ATP [cytosol] + H2O [cytosol] + Glycine betaine [extracellular space] → ADP [cytosol] + Glycine betaine [cytosol] + H+ [cytosol] + Phosphate [cytosol]
   Genes: (WP_077320532.1 and WP_077320533.1) or (WP_077317855.1 and WP_077317857.1 and WP_077317858.1) or (WP_077317856.1 and WP_077317857.1 and WP_077319926.1) or (WP_077318756.1 and WP_077318757.1 and WP_077318758.1 and WP_077318942.1)

46. Glycine betaine transport via proton symport, reversible (GLYBt2r)
   Glycine betaine [extracellular space] + H+ [extracellular space] ⇌ Glycine betaine [cytosol] + H+ [cytosol]
   Genes: WP_077320106.1 or WP_077320288.1

47. Sn-Glycerol 3-phosphate transport via ABC system (GLYC3Pabc), EC 3.6.3.20
   ATP [cytosol] + H2O [cytosol] + Glycerol 3-phosphate [extracellular space] → ADP [cytosol] + Glycerol 3-phosphate [cytosol] + H+ [cytosol] + Phosphate [cytosol]
   Genes: WP_077317875.1 and WP_077319948.1 and WP_077319949.1 and WP_077321478.1

48. Glycerol transport via uniport (facilitated diffusion) (GLYCt1)
   Glycerol [extracellular space] → Glycerol [cytosol]
   Genes: WP_077319892.1

49. Hexadecanoate transport via proton symport (HDCAt2pp)
   H+ [periplasm] + Hexadecanoate (n-C16:0) [periplasm] → H+ [cytosol] + Hexadecanoate (n-C16:0) [cytosol]
   Genes: WP_077318023.1

50. Hexanesulfonate transport via ABC system (HEXSabc)
   ATP [cytosol] + H2O [cytosol] + Hexanesulfonate [extracellular space] → ADP [cytosol] + H+ [cytosol] + Phosphate [cytosol] + Hexanesulfonate [cytosol]

51. Hydroquinone transport inout via proton symport (HQNt6)
   H+ [extracellular space] + Hydroquinone [extracellular space] ⇌ H+ [cytosol] + Hydroquinone [cytosol]

52. L isoleucine reversible transport via proton symport (ILEt2r)
   H+ [extracellular space] + L-Isoleucine [extracellular space] ⇌ H+ [cytosol] + L-Isoleucine [cytosol]
   Genes: WP_077319295.1

53. Inosine transport in via proton symport (INSt2)
   H+ [extracellular space] + Inosine [extracellular space] → H+ [cytosol] + Inosine [cytosol]
   Genes: WP_077317741.1

54. Inositol transport in via proton symport (INSTt2)
   H+ [extracellular space] + Myo-Inositol [extracellular space] ⇌ H+ [cytosol] + Myo-Inositol [cytosol]
   Genes: WP_077318891.1 or WP_077319472.1

55. Potassium transport via uniport (facilitated diffusion) (Kt1)
   Potassium [extracellular space] → Potassium [cytosol]
   Genes: WP_077317697.1

56. L leucine reversible transport via proton symport (LEUt2r)
   H+ [extracellular space] + L-Leucine [extracellular space] ⇌ H+ [cytosol] + L-Leucine [cytosol]
   Genes: WP_077319295.1

57. L lysine transport out via proton antiport reversible (LYSt3r)
   L-Lysine [cytosol] + H+ [extracellular space] → H+ [cytosol] + L-Lysine [extracellular space]
   Genes: WP_077318743.1

58. Malate HNa lactate antiporter (MALt10)
   L-Lactate [cytosol] + Sodium [cytosol] + 2 H+ [extracellular space] + L-Malate [extracellular space] → 2 H+ [cytosol] + L-Malate [cytosol] + L-Lactate [extracellular space] + Sodium [extracellular space]
   Genes: WP_077317931.1

59. L malate reversible transport via proton symport (MALt2r)
   H+ [extracellular space] + L-Malate [extracellular space] ⇌ H+ [cytosol] + L-Malate [cytosol]
   Genes: WP_077320247.1

60. Maltose transport via ABC system (MALTabc), EC 3.6.3.19
   ATP [cytosol] + H2O [cytosol] + Maltose [extracellular space] → ADP [cytosol] + H+ [cytosol] + Maltose [cytosol] + Phosphate [cytosol]
   Genes: WP_077317875.1 and WP_077319948.1 and WP_077319949.1 and WP_077321478.1

61. MALTHPabc
   ATP [cytosol] + H2O [cytosol] + Maltoheptaose [extracellular space] → ADP [cytosol] + H+ [cytosol] + Maltoheptaose [cytosol] + Phosphate [cytosol]

62. Maltose transport via PEP:Pyr PTS (MALTpts)
   Phosphoenolpyruvate [cytosol] + Maltose [extracellular space] → Maltose 6'-phosphate [cytosol] + Pyruvate [cytosol]
   Genes: WP_077317554.1 and WP_077317706.1 and WP_077321485.1

63. D-mannose transport via PEP:Pyr PTS (MANpts)
   Phosphoenolpyruvate [cytosol] + D-Mannose [extracellular space] → D-Mannose 6-phosphate [cytosol] + Pyruvate [cytosol]
   Genes: WP_077318666.1 or (WP_077317706.1 and WP_077319857.1 and WP_077321485.1)

64. L-methionine transport via ABC system (METabc)
   ATP [cytosol] + H2O [cytosol] + L-Methionine [extracellular space] → ADP [cytosol] + H+ [cytosol] + L-Methionine [cytosol] + Phosphate [cytosol]
   Genes: (WP_077317633.1 and WP_077317634.1 and WP_077317635.1) or (WP_077320122.1 and WP_077320123.1 and WP_077320124.1)

65. L methionine S oxide transport via ABC system (METSabc)
   ATP [cytosol] + H2O [cytosol] + L Methionine S oxide [extracellular space] → ADP [cytosol] + H+ [cytosol] + Phosphate [cytosol] + L Methionine S oxide [cytosol]
   Genes: WP_077320122.1 and WP_077320123.1 and WP_077320124.1

66. Magnesium transport in/out via permease (no H+) (MGt5)
   Magnesium [extracellular space] → Magnesium [cytosol]
   Genes: WP_077319930.1

67. Manganese transport via ABC system (MNabc), EC 3.6.3.35
   ATP [cytosol] + H2O [cytosol] + Mn2+ [extracellular space] → ADP [cytosol] + H+ [cytosol] + Mn2+ [cytosol] + Phosphate [cytosol]
   Genes: WP_077321487.1 or (WP_077320113.1 and WP_077320114.1) or (WP_077318702.1 and WP_077318703.1 and WP_077318704.1 and WP_077318705.1)

68. Sodium proton antiporter (H:NA is 2) (NAt3_2)
   Sodium [cytosol] + 2 H+ [extracellular space] → 2 H+ [cytosol] + Sodium [extracellular space]
   Genes: WP_077318015.1

69. Ammonia ireversible transport (periplasm) (NH4tpp_1)
   H+ [periplasm] + Ammonium [periplasm] → H+ [cytosol] + Ammonium [cytosol]
   Genes: WP_077317796.1

70. Phosphate transport via ABC system (PIabc), EC 3.6.3.27
   ATP [cytosol] + H2O [cytosol] + Phosphate [extracellular space] → ADP [cytosol] + H+ [cytosol] + 2 Phosphate [cytosol]
   Genes: WP_077318647.1 and WP_077318648.1 and WP_077318649.1 and WP_077318650.1

71. Phosphate transport in/out via three Na+ symporter (PIt7)
   3 Sodium [extracellular space] + Phosphate [extracellular space] → 3 Sodium [cytosol] + Phosphate [cytosol]
   Genes: WP_077320891.1

72. L-proline transport via ABC system (PROabc)
   ATP [cytosol] + H2O [cytosol] + L-Proline [extracellular space] → ADP [cytosol] + H+ [cytosol] + Phosphate [cytosol] + L-Proline [cytosol]
   Genes: (WP_077320532.1 and WP_077320533.1) or (WP_077317856.1 and WP_077317857.1 and WP_077319926.1)

73. Raffinose transport in via proton symport (RAFFINt2)
   H+ [extracellular space] + Raffinose [extracellular space] → H+ [cytosol] + Raffinose [cytosol]

74. Riboflavin transport in via proton symport (RIBFLVt2)
   H+ [extracellular space] + Riboflavin [extracellular space] → H+ [cytosol] + Riboflavin [cytosol]
   Genes: WP_077317693.1

75. Salicin transport via PEP:Pyr PTS (SALCpts)
   Phosphoenolpyruvate [cytosol] + Salicin [extracellular space] → Pyruvate [cytosol] + Salicin 6-phosphate [cytosol]
   Genes: WP_077317706.1 and WP_077320141.1 and WP_077321485.1

76. L serine reversible transport via proton symport (SERt2r)
   H+ [extracellular space] + L-Serine [extracellular space] ⇌ H+ [cytosol] + L-Serine [cytosol]
   Genes: WP_077318251.1

77. Sulfate transport in via proton symport (SO4t2)
   H+ [extracellular space] + Sulfate [extracellular space] → H+ [cytosol] + Sulfate [cytosol]
   Genes: WP_077318055.1 or WP_077321528.1

78. Spermidine transport in via proton symport (SPMDt2pp)
   H+ [periplasm] + Spermidine [periplasm] → H+ [cytosol] + Spermidine [cytosol]

79. Sulfur diffusion (St)
   Sulfur [extracellular space] ⇌ Sulfur [cytosol]
   Genes: none (spontaneous)

80. Succinate efflux via proton symport (SUCCt2b)
   H+ [cytosol] + Succinate [cytosol] → H+ [extracellular space] + Succinate [extracellular space]
   Genes: WP_077317850.1

81. Sucrose transport via PEP:Pyr PTS (SUCpts)
   Phosphoenolpyruvate [cytosol] + Sucrose [extracellular space] → Pyruvate [cytosol] + Sucrose 6-phosphate [cytosol]
   Genes: WP_077317706.1 and WP_077321028.1 and WP_077321485.1

82. Thymidine transport in via proton symport (THMDt2)
   H+ [extracellular space] + Thymidine [extracellular space] → H+ [cytosol] + Thymidine [cytosol]
   Genes: WP_077317906.1 or WP_077318791.1

83. Trehalose transport via PEP:Pyr PTS (TREpts), EC 2.7.1.69
   Phosphoenolpyruvate [cytosol] + Trehalose [extracellular space] → Pyruvate [cytosol] + Alpha,alpha'-Trehalose 6-phosphate [cytosol]
   Genes: WP_077317706.1 and WP_077319315.1 and WP_077321485.1

84. L tryptophan reversible transport via proton symport (TRPt2r)
   H+ [extracellular space] + L-Tryptophan [extracellular space] ⇌ H+ [cytosol] + L-Tryptophan [cytosol]
   Genes: WP_077317853.1

85. Uracil transport in via proton symport (URAt2)
   H+ [extracellular space] + Uracil [extracellular space] → H+ [cytosol] + Uracil [cytosol]
   Genes: WP_077320234.1

86. Urate permease (URATEt_1)
   H+ [extracellular space] + Urate [extracellular space] ⇌ H+ [cytosol] + Urate [cytosol]
   Genes: WP_077317922.1

87. L valine reversible transport via proton symport (VALt2r)
   H+ [extracellular space] + L-Valine [extracellular space] ⇌ H+ [cytosol] + L-Valine [cytosol]
   Genes: WP_077319295.1

88. Xanthine transport in via proton symport (XANt2)
   H+ [extracellular space] + Xanthine [extracellular space] → H+ [cytosol] + Xanthine [cytosol]
   Genes: WP_077317922.1

89. Nitrite transport in via proton symport, reversible (NO2t2r)
   H+ [extracellular space] + Nitrite [extracellular space] ⇌ H+ [cytosol] + Nitrite [cytosol]
   Genes: WP_077318739.1

90. Nitrite transport out via proton antiport (NO2t3)
   Nitrite [cytosol] + H+ [extracellular space] → H+ [cytosol] + Nitrite [extracellular space]
   Genes: WP_077318739.1

91. D-ribose transport via ABC system (RIBabc), EC 3.6.3.17
   ATP [cytosol] + H2O [cytosol] + D-Ribose [extracellular space] → ADP [cytosol] + H+ [cytosol] + Phosphate [cytosol] + D-Ribose [cytosol]
   Genes: WP_077318326.1 and WP_077318327.1 and WP_077318328.1 and WP_077318908.1

92. D ribose transport out via ABC system (RIBabc1)
   ATP [cytosol] + H2O [cytosol] + D-Ribose [cytosol] → ADP [cytosol] + H+ [cytosol] + Phosphate [cytosol] + D-Ribose [extracellular space]
   Genes: WP_077318326.1 and WP_077318327.1 and WP_077318328.1 and WP_077318908.1

93. Zinc transport out via antiport (ZN2t4)
   Zinc [cytosol] + H+ [extracellular space] + Potassium [extracellular space] → H+ [cytosol] + Potassium [cytosol] + Zinc [extracellular space]
   Genes: WP_077320270.1

94. Zinc transport via ABC system (ZNabc), EC 3.6.3.5
   ATP [cytosol] + H2O [cytosol] + Zinc [extracellular space] → ADP [cytosol] + H+ [cytosol] + Phosphate [cytosol] + Zinc [cytosol]
   Genes: WP_077321487.1 or (WP_077320113.1 and WP_077320114.1) or (WP_077321275.1 and WP_077321276.1 and WP_077321277.1)

Genes: WP_077318684.1, WP_077317706.1, WP_077319735.1, WP_077321485.1, WP_077317741.1, WP_077317906.1, WP_077320141.1, WP_077320220.1, WP_077320360.1, WP_077318020.1, WP_077319112.1, WP_077320270.1, WP_077319568.1, WP_077319860.1, WP_077319859.1, WP_077319861.1, WP_077320532.1, WP_077320533.1, WP_077318756.1, WP_077318757.1, WP_077318758.1, WP_077318942.1, WP_077319007.1, WP_077319008.1, WP_077319009.1, WP_077319739.1, WP_077319111.1, WP_077319278.1, WP_077319482.1, WP_077318791.1, WP_077318024.1, WP_077318575.1, WP_077318499.1, WP_077318500.1, WP_077318501.1, WP_077318920.1, WP_077319767.1, WP_077319768.1, WP_077321120.1, WP_077319769.1, WP_077318657.1, WP_077319401.1, WP_077320247.1, WP_077318596.1, WP_077319520.1, WP_077319521.1, WP_077319522.1, WP_077319044.1, WP_077321283.1, WP_077318682.1, WP_077319851.1, WP_077317537.1, WP_077318686.1, WP_077318565.1, WP_077317855.1, WP_077317857.1, WP_077317858.1, WP_077317856.1, WP_077319926.1, WP_077320106.1, WP_077320288.1, WP_077317875.1, WP_077319948.1, WP_077319949.1, WP_077321478.1, WP_077319892.1, WP_077318023.1, WP_077319295.1, WP_077318891.1, WP_077319472.1, WP_077317697.1, WP_077318743.1, WP_077317931.1, WP_077317554.1, WP_077318666.1, WP_077319857.1, WP_077317633.1, WP_077317634.1, WP_077317635.1, WP_077320122.1, WP_077320123.1, WP_077320124.1, WP_077319930.1, WP_077321487.1, WP_077320113.1, WP_077320114.1, WP_077318702.1, WP_077318703.1, WP_077318704.1, WP_077318705.1, WP_077318015.1, WP_077317796.1, WP_077318739.1, WP_077318647.1, WP_077318648.1, WP_077318649.1, WP_077318650.1, WP_077320891.1, WP_077318326.1, WP_077318327.1, WP_077318328.1, WP_077318908.1, WP_077317693.1, WP_077318251.1, WP_077318055.1, WP_077321528.1, WP_077317850.1, WP_077321028.1, WP_077319315.1, WP_077317853.1, WP_077320234.1, WP_077317922.1, WP_077321275.1, WP_077321276.1, WP_077321277.1